Citrate cycle (TCA cycle) - Thalassospira tepidiphila
KEGG pathway ttb00020
Organism: Thalassospira tepidiphila (Prokaryotes > Bacteria > Alphaproteobacteria > Thalassospira)
The steps and any description are KEGG's general ones. This genome's genes are matched to them by orthology.
Class: Metabolism > Carbohydrate metabolism

The citrate cycle (TCA cycle, Krebs cycle) is an important aerobic pathway for the final steps of the oxidation of carbohydrates and fatty acids. The cycle starts with acetyl-CoA, the activated form of acetate, derived from glycolysis and pyruvate oxidation for carbohydrates and from beta oxidation of fatty acids. The two-carbon acetyl group in acetyl-CoA is transferred to the four-carbon compound of oxaloacetate to form the six-carbon compound of citrate. In a series of reactions two carbons in citrate are oxidized to CO2 and the reaction pathway supplies NADH for use in the oxidative phosphorylation and other metabolic processes. The pathway also supplies important precursor metabolites including 2-oxoglutarate. At the end of the cycle the remaining four-carbon part is transformed back to oxaloacetate. According to the genome sequence data, many organisms seem to lack genes for the full cycle, but contain genes for specific segments.

Citrate cycle (TCA cycle, Krebs cycle) (module M00009, complete in this genome):
1. Acetyl-CoA + Oxaloacetate <=> Citrate. Citrate + CoA <=> Acetyl-CoA + H2O + Oxaloacetate (R00351, EC 2.3.3.1). Catalysed by citrate synthase: MACH01_15850, MACH01_20260.
2. Citrate <=> Isocitrate. Citrate <=> cis-Aconitate + H2O (R01325, EC 4.2.1.3). Catalysed by aconitate hydratase A / 2-methylisocitrate dehydratase: MACH01_32070. Then: Isocitrate <=> cis-Aconitate + H2O (R01900, EC 4.2.1.3). Catalysed by aconitate hydratase A / 2-methylisocitrate dehydratase: MACH01_32070. Alternatively: Citrate <=> Isocitrate (R01324, EC 4.2.1.3). Catalysed by aconitate hydratase A / 2-methylisocitrate dehydratase: MACH01_32070.
3. Isocitrate => 2-Oxoglutarate. Isocitrate + NADP+ <=> Oxalosuccinate + NADPH + H+ (R01899, EC 1.1.1.42). Catalysed by isocitrate dehydrogenase: MACH01_08570. Then: Oxalosuccinate <=> 2-Oxoglutarate + CO2 (R00268, EC 1.1.1.42). Catalysed by isocitrate dehydrogenase: MACH01_08570. Alternatively: Isocitrate + NADP+ <=> 2-Oxoglutarate + CO2 + NADPH + H+ (R00267, EC 1.1.1.42). Catalysed by isocitrate dehydrogenase: MACH01_08570.
4. 2-Oxoglutarate + Enzyme N6-(lipoyl)lysine => [Dihydrolipoyllysine-residue succinyltransferase] S-succinyldihydrolipoyllysine. 2-Oxoglutarate + Thiamin diphosphate <=> 3-Carboxy-1-hydroxypropyl-ThPP + CO2 (R00621, EC 1.2.4.2). Catalysed by 2-oxoglutarate dehydrogenase E1 component: sucA (MACH01_02330). Then: 3-Carboxy-1-hydroxypropyl-ThPP + Enzyme N6-(lipoyl)lysine <=> [Dihydrolipoyllysine-residue succinyltransferase] S-succinyldihydrolipoyllysine + Thiamin diphosphate (R03316, EC 1.2.4.2). Catalysed by 2-oxoglutarate dehydrogenase E1 component: sucA. Alternatively: 2-Oxoglutarate + Enzyme N6-(lipoyl)lysine <=> [Dihydrolipoyllysine-residue succinyltransferase] S-succinyldihydrolipoyllysine + CO2 (R01700, EC 1.2.4.2). Catalysed by 2-oxoglutarate dehydrogenase E1 component: sucA.
5. [Dihydrolipoyllysine-residue succinyltransferase] S-succinyldihydrolipoyllysine <=> Succinyl-CoA + Enzyme N6-(dihydrolipoyl)lysine. Succinyl-CoA + Enzyme N6-(dihydrolipoyl)lysine <=> CoA + [Dihydrolipoyllysine-residue succinyltransferase] S-succinyldihydrolipoyllysine (R02570, EC 2.3.1.61). Catalysed by 2-oxoglutarate dehydrogenase E2 component (dihydrolipoamide succinyltransferase): MACH01_02320.
6. Enzyme N6-(dihydrolipoyl)lysine <=> Enzyme N6-(lipoyl)lysine. Enzyme N6-(dihydrolipoyl)lysine + NAD+ <=> Enzyme N6-(lipoyl)lysine + NADH + H+ (R07618, EC 1.8.1.4). Catalysed by dihydrolipoyl dehydrogenase: MACH01_02310, MACH01_16050.
7. Succinyl-CoA <=> Succinate. ATP + Succinate + CoA <=> ADP + Orthophosphate + Succinyl-CoA (R00405, EC 6.2.1.5). Catalysed by succinyl-CoA synthetase alpha subunit: MACH01_02340; succinyl-CoA synthetase beta subunit: sucC (MACH01_02350).
8. Succinate <=> Fumarate. Quinone + Succinate <=> Hydroquinone + Fumarate (R02164, EC 1.3.5.1). Catalysed by succinate dehydrogenase flavoprotein subunit: MACH01_34310; succinate dehydrogenase iron-sulfur subunit: MACH01_34300; succinate dehydrogenase cytochrome b subunit: MACH01_34330; succinate dehydrogenase membrane anchor subunit: sdhD (MACH01_34320).
9. Fumarate <=> (S)-Malate. (S)-Malate <=> Fumarate + H2O (R01082, EC 4.2.1.2). Catalysed by fumarate hydratase, class I: MACH01_25600; fumarate hydratase, class II: fumC (MACH01_06690).
10. (S)-Malate <=> Oxaloacetate. (S)-Malate + NAD+ <=> Oxaloacetate + NADH + H+ (R00342, EC 1.1.1.37). Catalysed by malate dehydrogenase: mdh (MACH01_02360).

Pyruvate oxidation, pyruvate => acetyl-CoA (module M00307, complete in this genome):
1. Pyruvate + Thiamin diphosphate => 2-(alpha-Hydroxyethyl)thiamine diphosphate. Pyruvate + Thiamin diphosphate <=> 2-(alpha-Hydroxyethyl)thiamine diphosphate + CO2 (R00014, EC 1.2.4.1). Catalysed by pyruvate dehydrogenase E1 component subunit alpha: pdhA (MACH01_16020); pyruvate dehydrogenase E1 component subunit beta: MACH01_16030; pyruvate dehydrogenase E1 component: MACH01_33800.
2. 2-(alpha-Hydroxyethyl)thiamine diphosphate + Enzyme N6-(lipoyl)lysine <=> [Dihydrolipoyllysine-residue acetyltransferase] S-acetyldihydrolipoyllysine + Thiamin diphosphate (R03270, EC 1.2.4.1). Catalysed by pyruvate dehydrogenase E1 component subunit alpha: pdhA; pyruvate dehydrogenase E1 component subunit beta: MACH01_16030; pyruvate dehydrogenase E1 component: MACH01_33800.
3. [Dihydrolipoyllysine-residue acetyltransferase] S-acetyldihydrolipoyllysine <=> Acetyl-CoA + Enzyme N6-(dihydrolipoyl)lysine. Acetyl-CoA + Enzyme N6-(dihydrolipoyl)lysine <=> CoA + [Dihydrolipoyllysine-residue acetyltransferase] S-acetyldihydrolipoyllysine (R02569, EC 2.3.1.12). Catalysed by pyruvate dehydrogenase E2 component (dihydrolipoyllysine-residue acetyltransferase): MACH01_16040.
- Alternative to steps 1-3: Pyruvate => Acetyl-CoA. Pyruvate + CoA + NAD+ <=> Acetyl-CoA + CO2 + NADH + H+ (R00209, EC 1.2.1.104). Catalysed by pyruvate dehydrogenase E1 component subunit alpha: pdhA; pyruvate dehydrogenase E1 component subunit beta: MACH01_16030; pyruvate dehydrogenase E1 component: MACH01_33800; dihydrolipoyl dehydrogenase: MACH01_02310, MACH01_16050; pyruvate dehydrogenase E2 component (dihydrolipoyllysine-residue acetyltransferase): MACH01_16040.
4. Enzyme N6-(dihydrolipoyl)lysine <=> Enzyme N6-(lipoyl)lysine. Reaction R07618 (MACH01_02310, MACH01_16050), as in step 6 of module M00009.

Further reactions:
- Oxaloacetate => Phosphoenolpyruvate. ATP + Oxaloacetate <=> ADP + Phosphoenolpyruvate + CO2 (R00341, EC 4.1.1.49). Catalysed by phosphoenolpyruvate carboxykinase (ATP): pckA (MACH01_01190).
- Pyruvate => Oxaloacetate. ATP + Pyruvate + HCO3- <=> ADP + Orthophosphate + Oxaloacetate (R00344, EC 6.4.1.1). Catalysed by pyruvate carboxylase: MACH01_33230.

Compounds on the reference map, across all species:
Pyruvate; Acetyl-CoA; 2-Oxoglutarate; Oxaloacetate; Succinate; Thiamin diphosphate; Phosphoenolpyruvate; Succinyl-CoA; Fumarate; (S)-Malate; Citrate; Isocitrate; cis-Aconitate; 2-(alpha-Hydroxyethyl)thiamine diphosphate; Oxalosuccinate; 3-Carboxy-1-hydroxypropyl-ThPP; Enzyme N6-(lipoyl)lysine; Enzyme N6-(dihydrolipoyl)lysine; [Dihydrolipoyllysine-residue succinyltransferase] S-succinyldihydrolipoyllysine; [Dihydrolipoyllysine-residue acetyltransferase] S-acetyldihydrolipoyllysine

Modules complete in this genome:
- Citrate cycle, first carbon oxidation, oxaloacetate => 2-oxoglutarate (M00010)
- Citrate cycle, second carbon oxidation, 2-oxoglutarate => oxaloacetate (M00011)
- Gluconeogenesis, oxaloacetate => fructose-6P (M00003)
- Citrate cycle (TCA cycle, Krebs cycle) (M00009)
- Pyruvate oxidation, pyruvate => acetyl-CoA (M00307)

Related pathways:
- Glycolysis / Gluconeogenesis; Ascorbate and aldarate metabolism; Fatty acid biosynthesis; Fatty acid degradation; Oxidative phosphorylation; Arginine biosynthesis; Alanine, aspartate and glutamate metabolism; Valine, leucine and isoleucine degradation; Tyrosine metabolism; D-Amino acid metabolism; Glyoxylate and dicarboxylate metabolism
